MapMan bin: Carbohydrate metabolism > nucleotide sugar biosynthesis > UDP-D-glucuronic acid biosynthesis > myo-inositol oxidation pathway (MIOP) > myo-inositol oxygenase
Species: Oryza sativa Japonica Group
Database: MapMan bin assignment (MapMan store resource 541)
Identifier: 3.13.3.2.1
Parent bin: Carbohydrate metabolism > nucleotide sugar biosynthesis > UDP-D-glucuronic acid biosynthesis > myo-inositol oxidation pathway (MIOP)

Genes assigned to this bin (1):
- LOC4341305 (probable inositol oxygenase)
